L-alanine biosynthesis III

Organism: Setaria italica
Source: SetariaCyc table of 20230103 (computationally predicted pathway/genome database)

Reactions in order:
1. L-cysteine + an [L-cysteine desulfurase]-L-cysteine <=> L-alanine + an [L-cysteine desulfurase]-S-sulfanyl-L-cysteine (EC 2.8.1.7; RXN0-308)
   enzyme: L-cysteine:[protein cysteine] sulfurtransferase, encoded by Seita.5G305200, Seita.9G521300, Seita.1G134500, Seita.7G278100, Seita.7G278000, Seita.4G248900, Seita.8G100200, Seita.2G180100

Genes (8): Seita.5G305200, Seita.9G521300, Seita.1G134500, Seita.7G278100, Seita.7G278000, Seita.4G248900, Seita.8G100200, Seita.2G180100

Identifier: PWY0-1021
Pathway class: L-alanine Biosynthesis
Evidence in the reference record: experimental

Summary (from the reference record of this pathway):
General background: The formation of alanine, one of the most abundant amino acids in plants can be synthesized in plants via two pathways; the formation of alanine from pyruvate (see L-alanine biosynthesis II) and the usage of L-cysteine as a substrate to produce L-alanine and elemental sulfur (this pathway). The enzyme catalyzing the latter, i.e. cysteine desulfurases are essential enzymes which have been found to be required in all living organisms for the synthesis of iron-sulfur (Fe-S) clusters (for review see [PMID 15951221]). Beside the formation of those Fe-S clusters the cysteine desulfurases are involved in a number of more unspecific functions through their sulfur transferase activity. Most notably is their involvement in the PWY-5354-ARA and superpathway of thiamine diphosphate biosynthesis I which constitute cofactors essential for numerous reactions in plants (e.g. [PMID 11578927] as well as their participation in photosynthetic processes About the pathway: Arabidopsis thaliana contains two cysteine desulfurases located in mitochondria and chloroplasts. The plastidic cysteine desulfurase, i.e. NFS2 (AT1G08490) has been investigated in some detail revealing the involvement of the enzyme in Fe-S cluster biosynthesis and/or Selenium metabolism [PMID 12033984] [PMID 12427997]. The mitochondrial form of cysteine desulfurase, i.e. NFS1 (AT5G65720) has been discussed as a proof for the existence of a conserved Fe/S-cluster biosynthesis in mitochondria which is probably linked to intracellular iron homeostasis [PMID 11158531]. Proteins involved in the sulfur (SUF) protein-mediated Fe-S cluster biogenesis such as AtSufE have been shown to induce both the mitochondrial and the plastidic form of cysteine desulfursase [PMID 16437155]. Silencing of the plastidic cysteine desulfurase did not influence the mitochondrial form corroborating the finding that mitochondria and chloroplasts have separate, crucial cysteine desulfurases and Fe-S cluster assembly mechanisms [PMID 17372218].
